Organism: Miscanthus sinensis
Source: MapMan bin assignment (PLAZA 5.0)

Genes assigned to this bin (4):
Misin05G149600 Misin06G139000 Misin16G061500 Misin17G062500

MapMan bin: Protein modification > cysteine disulfide formation > endoplasmic reticulum > protein disulfide isomerase (PDI-S)
Identifier: 18.12.1.6
Parent bin: Protein modification > cysteine disulfide formation > endoplasmic reticulum
